Regulation of PTEN gene transcription

Organism: Drosophila melanogaster
Source: Reactome R-DME-8943724

Inferred computationally, by protein orthology, from the curated human pathway; names of forms and residue numbers follow that pathway's proteins.

PMID: 11781575, 26910647, 16702404, 11378386, 19440552, 11545734, 16418168, 25728608, 17974977, 21289308, 19884659, 18487508, 18172008

Part of: PTEN Regulation

Steps, following the curated links (steps without a link are placed after those that make their inputs):

1. mTORC1 phosphorylates MAF1
Inputs: 3 ATP + MAF1
Outputs: 3 ADP + phospho-Maf1
Compartment: cytosol
Enzyme or catalyst: Active mTORC1 complex [lysosomal membrane], protein serine/threonine kinase activity (EC 2.7.11.-)
Where:
  phospho-Maf1: with O-phospho-L-serine at 60, O-phospho-L-serine at 68, O-phospho-L-serine at 75
  Active mTORC1 complex = complex of mTORC1:Ragulator:RagA,B:GTP:RagC,D:GDP:SLC38A9, RHEB:GTP
  mTORC1:Ragulator:RagA,B:GTP:RagC,D:GDP:SLC38A9 = complex of mTORC1, Ragulator:RagA,B:GTP:RagC,D:GDP:SLC38A9
  mTORC1 = complex of Lst8, raptor, MTOR
  Ragulator:RagA,B:GTP:RagC,D:GDP:SLC38A9 = complex of Ragulator:RagA,B:GTP:RagC,D:GDP, Ghost homologue of SLC38A9
  Ragulator:RagA,B:GTP:RagC,D:GDP = complex of Ragulator, RagA,B:GTP:RagC,D:GDP
  Ragulator = complex of Lamtor1, Lamtor5, Lamtor2, Lamtor3, Lamtor4
  RagA,B:GTP:RagC,D:GDP = complex of RRAGA, RRAGB:GTP, RRAGC,RRAGD:GDP
  RRAGA, RRAGB:GTP = any of RRAGA:GTP, RRAGB:GTP
  RRAGA:GTP = complex of RagA-B(1-313), GTP
  RRAGB:GTP = complex of RagA-B(1-374), GTP
  RRAGC,RRAGD:GDP = any of RRAGC:GDP, RRAGD:GDP
  RRAGC:GDP = complex of RagC-D(2-399), GDP
  RRAGD:GDP = complex of RagC-D(1-400), GDP
  RHEB:GTP = complex of RHEB(1-181), GTP
PMID: 20516213, 20233713
Next: step 2

2. MAF1 translocates to the nucleus
Inputs: MAF1 [cytosol]
Outputs: MAF1 [nucleoplasm]
Inhibitors (-): Active mTORC1 complex [lysosomal membrane]
PMID: 20233713

3. MECOM (EVI1) recruits polycomb repressor complexes (PRCs) to the PTEN gene promoter
Inputs: PRC1.4,PRC2 (EZH2) core + MECOM:PTEN gene
Outputs: MECOM:(PRC1.4,PRC2 (EZH2) core):PTEN gene
Compartment: nucleoplasm
Where:
  PRC1.4,PRC2 (EZH2) core = any of PRC2 (EZH2) Core, PRC1.4
  PRC2 (EZH2) Core = complex of Caf1-55, Su(z)12, escl, E(z)(1-746)
  PRC1.4 = complex of Ghost homologue of BMI1, Pc(1-412), Samuel, SCMH1-2 (Scm), Sce
  MECOM:PTEN gene = complex of ham, Ghost homologue of PTEN gene
  MECOM:(PRC1.4,PRC2 (EZH2) core):PTEN gene = complex of MECOM:(PRC1.4,PRC2 (EZH2) core), Ghost homologue of PTEN gene
  MECOM:(PRC1.4,PRC2 (EZH2) core) = complex of PRC1.4,PRC2 (EZH2) core, ham
PMID: 21289308, 19884659

4. SALL4 recruits NuRD to PTEN gene
Inputs: NuRD complex + SALL4:PTEN gene
Outputs: SALL4:NuRD:PTEN gene
Compartment: nucleoplasm
Where:
  NuRD complex = complex of MBD-like(1-291), 2 Caf1-55, (GATAD2A, GATAD2B), HDAC1:HDAC2, Mi-2, MTA1-like(1-715)
  (GATAD2A, GATAD2B) = any of simj(1-633)
  HDAC1:HDAC2 = complex of HDAC1(1-482), HDAC1(1-488)
  Mi-2 = any of Homologues of CHD4, CHD3 (Mi-2)
  Homologues of CHD4 = any of CHD4 (Chd3), CHD4 (Mi-2)
  SALL4:PTEN gene = complex of Homologues of SALL4, Ghost homologue of PTEN gene
  Homologues of SALL4 = any of salm, salr
  SALL4:NuRD:PTEN gene = complex of SALL4:NuRD, Ghost homologue of PTEN gene
  SALL4:NuRD = complex of NuRD complex, Homologues of SALL4
PMID: 23287862, 19440552, 22128185

Genes (29): Caf1-55, Chd3, E(z), HDAC1, Lamtor1, Lamtor2, Lamtor3, Lamtor4, Lamtor5, Lst8, MBD-like, MTA1-like, Maf1, Mi-2, Pc, RagA-B, RagC-D, Rheb, Samuel, Sce, Scm, Su(z)12, escl, ham, mTor, raptor, salm, salr, simj